Dimethylallyl diphosphate biosynthesis in Marinobacter subterrani

Class: Isoprenoid biosynthesis. Proteins placed by automatic annotation (unreviewed entries).

Sub-pathway: dimethylallyl diphosphate from (2E)-4-hydroxy-3-methylbutenyl diphosphate
Step 1 of 1: 4-hydroxy-3-methylbut-2-enyl diphosphate reductase (EC 1.17.7.4). Genes: ispH (Msub_20846, A0A0J7J4X7)
  isopentenyl diphosphate + 2 oxidized [2Fe-2S]-[ferredoxin] + H2O = (2E)-4-hydroxy-3-methylbut-2-enyl diphosphate + 2 reduced [2Fe-2S]-[ferredoxin] + 2 H(+) [RHEA:24488]
  dimethylallyl diphosphate + 2 oxidized [2Fe-2S]-[ferredoxin] + H2O = (2E)-4-hydroxy-3-methylbut-2-enyl diphosphate + 2 reduced [2Fe-2S]-[ferredoxin] + 2 H(+) [RHEA:24825]
